A KEGG organism pathway
Organism: Lethenteron reissneri (Far Eastern brook lamprey) (Eukaryotes > Animals > other Vertebrates > Jawless fishes)
The steps and any description are KEGG's general ones. This genome's genes are matched to them by orthology.

[Reaction sequence 1]
(1) beta-D-Glucose 6-phosphate => D-Glucono-1,5-lactone 6-phosphate. beta-D-Glucose 6-phosphate + NADP+ <=> D-Glucono-1,5-lactone 6-phosphate + NADPH + H+ (R02736, EC 1.1.1.363, 1.1.1.49). Catalysed by glucose-6-phosphate 1-dehydrogenase: G6PD (133356533); hexose-6-phosphate dehydrogenase: 133352505. Alternatively: beta-D-Glucose 6-phosphate + NAD+ <=> D-Glucono-1,5-lactone 6-phosphate + NADH + H+ (R10907, EC 1.1.1.363). Catalysed by glucose-6-phosphate 1-dehydrogenase: G6PD.
(2) D-Glucono-1,5-lactone 6-phosphate => 6-Phospho-D-gluconate. D-Glucono-1,5-lactone 6-phosphate + H2O <=> 6-Phospho-D-gluconate (R02035, EC 3.1.1.31). Catalysed by 6-phosphogluconolactonase: PGLS (133341913); hexose-6-phosphate dehydrogenase: 133352505.
(3) 6-Phospho-D-gluconate => D-Ribulose 5-phosphate. 6-Phospho-D-gluconate + NADP+ <=> D-Ribulose 5-phosphate + CO2 + NADPH + H+ (R01528, EC 1.1.1.44). Catalysed by 6-phosphogluconate dehydrogenase: PGD (133351201). Alternatively: 6-Phospho-D-gluconate + NAD+ <=> D-Ribulose 5-phosphate + CO2 + NADH + H+ (R10221, EC 1.1.1.343). Catalysed by 6-phosphogluconate dehydrogenase: PGD.
(4) D-Ribulose 5-phosphate <=> D-Xylulose 5-phosphate (R01529, EC 5.1.3.1). Catalysed by ribulose-phosphate 3-epimerase: 133344579.
(5) From the product of step 3: D-Ribulose 5-phosphate <=> D-Ribose 5-phosphate. D-Ribose 5-phosphate <=> D-Ribulose 5-phosphate (R01056, EC 5.3.1.6). Catalysed by ribose 5-phosphate isomerase A: RPIA (133343534).
(6) D-Ribose 5-phosphate + D-Xylulose 5-phosphate <=> Sedoheptulose 7-phosphate + D-Glyceraldehyde 3-phosphate. Sedoheptulose 7-phosphate + D-Glyceraldehyde 3-phosphate <=> D-Ribose 5-phosphate + D-Xylulose 5-phosphate (R01641, EC 2.2.1.1). Catalysed by transketolase: 133355650.
(7) Sedoheptulose 7-phosphate + D-Glyceraldehyde 3-phosphate <=> D-Erythrose 4-phosphate + D-Fructose 6-phosphate (R08575, EC 2.2.1.2). Catalysed by transaldolase: TALDO1 (133360350).
(8) D-Erythrose 4-phosphate + D-Xylulose 5-phosphate <=> D-Fructose 6-phosphate + D-Glyceraldehyde 3-phosphate. D-Fructose 6-phosphate + D-Glyceraldehyde 3-phosphate <=> D-Erythrose 4-phosphate + D-Xylulose 5-phosphate (R01067, EC 2.2.1.1). Catalysed by transketolase: 133355650.
(9) D-Fructose 6-phosphate <=> alpha-D-Glucose 6-phosphate. alpha-D-Glucose 6-phosphate <=> D-Fructose 6-phosphate (R13199, EC 5.3.1.9). Catalysed by glucose-6-phosphate isomerase: 133340431, 133357919, 133357926, 133357939.
(10) alpha-D-Glucose 6-phosphate <=> beta-D-Glucose 6-phosphate (R02739, EC 5.3.1.9). Catalysed by glucose-6-phosphate isomerase: 133340431, 133357919, 133357926, 133357939.

[Further reactions]
  D-Fructose 6-phosphate => D-Fructose 1,6-bisphosphate. ATP + D-Fructose 6-phosphate <=> ADP + D-Fructose 1,6-bisphosphate (R00756, EC 2.7.1.11). Catalysed by 6-phosphofructokinase 1: 133344897, 133345866, 133349662.
  D-Fructose 1,6-bisphosphate <=> D-Glyceraldehyde 3-phosphate. D-Fructose 1,6-bisphosphate <=> Glycerone phosphate + D-Glyceraldehyde 3-phosphate (R01068, EC 4.1.2.13). Catalysed by fructose-bisphosphate aldolase, class I: 133348527, 133348971.
  D-Fructose 1,6-bisphosphate => D-Fructose 6-phosphate. D-Fructose 1,6-bisphosphate + H2O <=> D-Fructose 6-phosphate + Orthophosphate (R00762, EC 3.1.3.11). Catalysed by fructose-1,6-bisphosphatase I: 133343699, 133354302.
  alpha-D-Glucose 6-phosphate <=> beta-D-Fructose 6-phosphate (R02740, EC 5.3.1.9). Catalysed by glucose-6-phosphate isomerase: 133340431, 133357919, 133357926, 133357939.
  D-Gluconic acid => 6-Phospho-D-gluconate. ATP + D-Gluconic acid <=> ADP + 6-Phospho-D-gluconate (R01737, EC 2.7.1.12). Catalysed by gluconokinase: IDNK (133343755).
  D-Glycerate => 2-Phospho-D-glycerate. D-Glycerate + ATP <=> 2-Phospho-D-glycerate + ADP (R08572, EC 2.7.1.165). Catalysed by glycerate 2-kinase: GLYCTK (133344276).
  D-Glucono-1,5-lactone => D-Gluconic acid. D-Glucono-1,5-lactone + H2O <=> D-Gluconic acid (R01519, EC 3.1.1.17). Catalysed by gluconolactonase: RGN (133357737).
  D-Ribose <=> D-Ribose 5-phosphate. ATP + D-Ribose <=> ADP + D-Ribose 5-phosphate (R01051, EC 2.7.1.15). Catalysed by ribokinase: RBKS (133341445).
  alpha-D-Ribose 1-phosphate <=> D-Ribose 5-phosphate (R01057, EC 5.4.2.2, 5.4.2.7). Catalysed by phosphoglucomutase: PGM1 (133349268); phosphoglucomutase / phosphopentomutase: PGM2 (133343019).
  2-Deoxy-D-ribose 1-phosphate <=> 2-Deoxy-D-ribose 5-phosphate (R02749, EC 5.4.2.7). Catalysed by phosphoglucomutase / phosphopentomutase: PGM2.
  2-Deoxy-D-ribose 5-phosphate <=> D-Glyceraldehyde 3-phosphate. 2-Deoxy-D-ribose 5-phosphate <=> D-Glyceraldehyde 3-phosphate + Acetaldehyde (R01066, EC 4.1.2.4). Catalysed by deoxyribose-phosphate aldolase: DERA (133351443).
  Deoxyribose <=> 2-Deoxy-D-ribose 5-phosphate. 2-Deoxy-D-ribose 5-phosphate + ADP <=> Deoxyribose + ATP (R02750, EC 2.7.1.15). Catalysed by ribokinase: RBKS.

Name of this pathway: Pentose phosphate pathway - Lethenteron reissneri (Far Eastern brook lamprey)
KEGG pathway lrj00030
Class: Metabolism > Carbohydrate metabolism

[Modules complete in this genome]
  Pentose phosphate pathway (Pentose phosphate cycle) (M00004)
  Pentose phosphate pathway, oxidative phase, glucose-6P => ribulose-5P (M00006)
  Pentose phosphate pathway, non-oxidative phase, fructose-6P => ribose-5P (M00007)
